Menaquinone biosynthesis in Scardovia inopinata JCM 12537

Genome GCF_001042695.1 (Actinomycetota); 3 of 12 orthologous groups present.

- MenH, 2-succinyl-6-hydroxy-2,4-cyclohexadiene-1-carboxylate synthase (COG0596; EC 4.2.99.20): SCIP_RS04120 (WP_006293263.1, 199 aa), SCIP_RS05660 (WP_115672844.1, 323 aa), SCIP_RS08180 (WP_006293256.1, 404 aa)
- MenA, 1,4-dihydroxy-2-naphthoate polyprenyltransferase (COG1575; EC 2.5.1.74): SCIP_RS02010 (WP_006292846.1, 360 aa)
- MtnN, Futalosine hydrolase (COG0775; EC 3.2.2.26): SCIP_RS01210 (WP_006292673.1, 253 aa)
Not found in this genome: MenF (COG1169), MenD (COG1165), MenC (COG1441), MenE/FadK (COG0318), MenB (COG0447), FadM (COG0824), MqnA (COG1427), Add (COG1816), MqnD (COG2107)
